A KEGG organism pathway
Organism: Lucilia cuprina (Australian sheep blowfly) (Eukaryotes > Animals > Insects > Diptera)
The steps and any description are KEGG's general ones. This genome's genes are matched to them by orthology.
Only part of this genome's gene assignments is listed here.

## Interactions and regulation (reference wiring, genes placed by orthology)
- Key: -> activation, -| inhibition, => induced expression, =| repressed expression, --- binding, -+- dissociation, ..> indirect effect, -/- lost interaction, ... state change.
- trp --- inaD
- inaD --- TpnC41C group (TpnC41C, TpnC25D, Eip63F-1, TpnC73F, 111686717 [CALM]); trpl
- TpnC41C group --- ninaC
- ninaC --- 111675454 [ACTB_G1] group (111675454 [ACTB_G1], 111675670 [ACTB_G1], 111678903 [ACTB_G1], 111686194 [ACTB_G1], 111690227 [ACTB_G1])
- norpA/Plc21C --- inaD
- Pkc53E --- inaD
- Arr2 --- ninaC
- CaMKII -| Arr2 (phosphorylation)
- Arr2 -| ninaE
- ninaE -> Galphaq group (Galphaq, Gbeta76C, Ggamma30A, 111689456 [GNAQ])
- Galphaq group -> norpA/Plc21C
- norpA/Plc21C -> Diacylglycerol; D-myo-Inositol 1,4,5-trisphosphate
- Diacylglycerol -> Pkc53E
- Pkc53E -> trp (phosphorylation)
- D-myo-Inositol 1,4,5-trisphosphate -> Itpr
- Arachidonate -> trp
- Calcium cation -> Pkc53E
- Gprk1 -| ninaE (phosphorylation)
- Calcium cation --- TpnC41C group
- Arr2 ... Arr2
- Calcium cation ..> trp
- 111681190 [PPEF] -> ninaE (dephosphorylation)
- ninaE --- (3R)-11-cis-3-Hydroxyretinal/(3S)-11-cis-3-Hydroxyretinal
- Gprk1 -| ninaE
- ninaE --- (3R)-all-trans-3-Hydroxyretinal/(3S)-all-trans-3-Hydroxyretinal

## Genes
- Gprk1 (111677046): G protein-coupled receptor kinase 1 [K00910; EC 2.7.11.15]
- TpnC41C (111681065): troponin C [K02183]
- TpnC25D (111684184): troponin C [K02183]
- Eip63F-1 (111684756): calcium-binding protein E63-1 [K02183]
- 111686717: calmodulin [K02183]
- TpnC73F (111691034): troponin C [K02183]
- Pkc53E (111684366): protein kinase C, brain isozyme isoform X1 [K02677; EC 2.7.11.13]
- CaMKII (111680369): calcium/calmodulin-dependent protein kinase type II alpha chain [K04515; EC 2.7.11.17]
- Ggamma30A (111679136): guanine nucleotide-binding protein subunit gamma-e [K04547]
- Galphaq (111680062): guanine nucleotide-binding protein G(q) subunit alpha isoform X1 [K04634]
- 111689456: guanine nucleotide-binding protein subunit alpha-14-like [K04634]
- Itpr (111689930): inositol 1,4,5-triphosphate receptor type 1 [K04958]
- trp (111680958): transient receptor potential protein [K04967]
- 111675454: actin, indirect flight muscle [K05692]
- 111675670: actin-87E [K05692]
- 111678903: actin-5C [K05692]
- 111686194: actin-5, muscle-specific [K05692]
- 111690227: actin-57B [K05692]
- norpA (111675962): 1-phosphatidylinositol 4,5-bisphosphate phosphodiesterase isoform X1 [K05858; EC 3.1.4.11]
- Plc21C (111683721): 1-phosphatidylinositol 4,5-bisphosphate phosphodiesterase classes I and II isoform X1 [K05858; EC 3.1.4.11]
- Gbeta76C (111679900): guanine nucleotide-binding protein subunit beta-2 [K07972]
- ninaC (111688480): neither inactivation nor afterpotential protein C [K08834; EC 2.7.11.1]
- ninaE (111682652): opsin Rh1 [K13802]
- trpl (111684553): transient-receptor-potential-like protein [K13803]
- inaD (111678533): inactivation no afterpotential D protein [K13804]
- Arr2 (111680734): arrestin-2 [K13805]
- inaE (111682999): diacylglycerol lipase-alpha isoform X3 [K13806; EC 3.1.1.116]
- 111681190: serine/threonine-protein phosphatase rdgC isoform X1 [K13807; EC 3.1.3.16]

The pathway described above: Phototransduction - fly - Lucilia cuprina (Australian sheep blowfly)
KEGG pathway lcq04745
Class: Organismal Systems > Sensory system
